Organism: Eubucco bourcierii. Proteins placed by automatic annotation (unreviewed entries).

Sub-pathway: glutathione from L-cysteine and L-glutamate
Step 1 of 2: glutamate--cysteine ligase (EC 6.3.2.2). Genes: Gclc (EUBBOU_R03193, A0A7K8X3P1)
  L-cysteine + L-glutamate + ATP = gamma-L-glutamyl-L-cysteine + ADP + phosphate + H(+) [RHEA:13285]
Step 2 of 2: glutathione synthase (EC 6.3.2.3). Genes: Gss (EUBBOU_R03960, A0A7K8X243)
  gamma-L-glutamyl-L-cysteine + glycine + ATP = glutathione + ADP + phosphate + H(+) [RHEA:13557]
  gamma-L-glutamyl-(2S)-2-aminobutanoate + glycine + ATP = ophthalmate + ADP + phosphate + H(+) [RHEA:72075]

Not placed at a step:
Other members. Genes: Gclm (EUBBOU_R03325, A0A7K8XRT6)

Pathway: glutathione biosynthesis (sulfur metabolism) in Eubucco bourcierii.
